L-isoleucine biosynthesis in Aquiluna borgnonia

Class: Amino-acid biosynthesis. Proteins placed by automatic annotation (unreviewed entries).

Sub-pathway: L-isoleucine from 2-oxobutanoate
Step 1 of 4: acetolactate synthase (EC 2.2.1.6). Genes: HRU87_05210 (A0A7D4Q519), ilvN (HRU87_05205, A0A7D4TKS9)
  2 pyruvate + H(+) = (2S)-2-acetolactate + CO2 [RHEA:25249]
Step 2 of 4: ketol-acid reductoisomerase (NADP(+)) (EC 1.1.1.86); ketol-acid reductoisomerase [NAD(P)(+)] (EC 1.1.1.383). Genes: ilvC (HRU87_05200, A0A7D4TJD3)
  (2R)-2,3-dihydroxy-3-methylbutanoate + NADP(+) = (2S)-2-acetolactate + NADPH + H(+) [RHEA:22068]
  (2R,3R)-2,3-dihydroxy-3-methylpentanoate + NADP(+) = (S)-2-ethyl-2-hydroxy-3-oxobutanoate + NADPH + H(+) [RHEA:13493]
Step 3 of 4: dihydroxy-acid dehydratase (EC 4.2.1.9). Genes: ilvD (HRU87_05215, A0A7D4TRU6)
  (2R,3R)-2,3-dihydroxy-3-methylpentanoate = (S)-3-methyl-2-oxopentanoate + H2O [RHEA:27694]
  (2R)-2,3-dihydroxy-3-methylbutanoate = 3-methyl-2-oxobutanoate + H2O [RHEA:24809]
Step 4 of 4: branched-chain-amino-acid transaminase (EC 2.6.1.42). Genes: HRU87_05150 (A0A7D4PR16)
  L-valine + 2-oxoglutarate = 3-methyl-2-oxobutanoate + L-glutamate [RHEA:24813]
  L-isoleucine + 2-oxoglutarate = (S)-3-methyl-2-oxopentanoate + L-glutamate [RHEA:24801]
  L-leucine + 2-oxoglutarate = 4-methyl-2-oxopentanoate + L-glutamate [RHEA:18321]
